Lyases: carbon-carbon lyases (EC 4.1) in the metabolic network seed_Seed300852_3 of Thermus thermophilus (strain ATCC 27634 / DSM 579 / HB8)

- phosphate:oxaloacetate carboxy-lyase (adding phosphate;phosphoenolpyruvate-forming) (rxn00251): CO2 + phosphoenolpyruvate + H2O <=> H(+) + oxaloacetate + phosphate [cytoplasm]. Genes: peg.565. EC 4.1.1.31
- N-[(R)-4'-Phosphopantothenoyl]-L-cysteine carboxy-lyase (rxn02341): H(+) + N-[(R)-4-phosphopantothenoyl]-L-cysteine => CO2 + (R)-4'-phosphopantetheine [cytoplasm]. Genes: peg.1872. EC 4.1.1.36
- ATP:oxaloacetate carboxy-lyase (transphosphorylating;phosphoenolpyruvate-forming) (rxn00247): ATP + oxaloacetate => ADP + CO2 + phosphoenolpyruvate [cytoplasm]. Genes: peg.309. EC 4.1.1.49
- Uroporphyrinogen-III carboxy-lyase (rxn02288): 4 CO2 + coproporphyrinogen III <=> 4 H(+) + uroporphyrinogen III [cytoplasm]. Genes: peg.489. EC 4.1.1.37
- 1-(5-phospho-D-ribosyl)-5-amino-4-imidazolecarboxylate carboxy-lyase (rxn02938): H(+) + 5-amino-1-(5-phospho-D-ribosyl)imidazole-4-carboxylate => 5-amino-1-(5-phospho-beta-D-ribosyl)imidazole + CO2 [cytoplasm]. Genes: peg.646 and peg.647. EC 4.1.1.21, 5.4.99.18
- (S)-3-hydroxy-3-methylglutaryl-CoA acetoacetate-lyase (acetyl-CoA-forming) (rxn00991): (3S)-3-hydroxy-3-methylglutaryl-CoA <=> acetyl-CoA + acetoacetate [cytoplasm]. Genes: peg.1838. EC 4.1.3.4
- 1-(2-Carboxyphenylamino)-1-deoxy-D-ribulose-5-phosphate carboxy-lyase(cyclizing) (rxn02507): 1-(2-carboxyphenylamino)-1-deoxy-D-ribulose 5-phosphate + H(+) => CO2 + (1S,2R)-1-C-(indol-3-yl)glycerol 3-phosphate + H2O [cytoplasm]. Genes: peg.1362. EC 4.1.1.48
- Uroporphyrinogen I carboxy-lyase (rxn03384): coproporphyrinogen I + 4 CO2 <=> 4 H(+) + uroporphyrinogen I [cytoplasm]. Genes: peg.489. EC 4.1.1.37
- Sedoheptulose 1,7-bisphosphate D-glyceraldehyde-3-phosphate-lyase (rxn01334): D-erythrose 4-phosphate + dihydroxyacetone phosphate <=> D-sedoheptulose 1,7-bisphosphate [cytoplasm]. Genes: peg.1045. EC 4.1.2.13
- 4-Carboxymuconolactone carboxy-lyase (rxn02483): H(+) + (R)-2-(carboxymethyl)-5-oxo-2,5-dihydro-2-furoate => CO2 + (4,5-dihydro-5-oxofuran-2-yl)-acetate [cytoplasm]. Genes: peg.1820. EC 4.1.1.44
- chorismate pyruvate-lyase (amino-accepting; anthranilate-forming) (rxn00726): chorismate + NH4(+) => anthranilate + H(+) + pyruvate + H2O [cytoplasm]. Genes: peg.1319 and peg.1320. EC 4.1.3.27
- orotidine-5'-phosphate carboxy-lyase (UMP-forming) (rxn00710): orotidine 5'-phosphate + H(+) => UMP + CO2 [cytoplasm]. Genes: peg.946. EC 4.1.1.23
- isocitrate glyoxylate-lyase (succinate-forming) (rxn00336): isocitrate(3-) <=> succinate + glyoxylate [cytoplasm]. Genes: peg.1312. EC 4.1.3.1
- 4-hydroxy-2-oxopentanoate pyruvate-lyase (acetaldehyde-forming) (rxn00540): (S)-4-hydroxy-2-oxopentanoate <=> pyruvate + acetaldehyde [cytoplasm]. Genes: peg.2233. EC 4.1.3.39
- 3-octaprenyl-4-hydroxybenzoate carboxy-lyase (rxn03393): 4-hydroxy-3-(all-trans-octaprenyl)benzoate + H(+) => 2-all-trans-octaprenylphenol + CO2 [cytoplasm]. Genes: peg.404 or peg.1595. EC 4.1.1.98
- L-threonine-O-3-phosphate carboxy-lyase (rxn04385): O-phospho-L-threonine + H(+) => (R)-1-aminopropan-2-yl phosphate + CO2 [cytoplasm]. Genes: peg.2052. EC 4.1.1.81
- D-fructose-1,6-bisphosphate D-glyceraldehyde-3-phosphate-lyase (glycerone-phosphate-forming) (rxn00786): beta-D-fructose 1,6-bisphosphate <=> D-glyceraldehyde 3-phosphate + dihydroxyacetone phosphate [cytoplasm]. Genes: peg.1045. EC 4.1.2.13
- 4-hydroxy-2-oxoglutarate glyoxylate-lyase (pyruvate-forming) (rxn00328): 4-hydroxy-2-oxoglutarate <=> pyruvate + glyoxylate [cytoplasm]. Genes: peg.2059. EC 4.1.3.16, 4.1.3.17, 4.1.3.42
- 2-amino-4-hydroxy-6-(D-erythro-1,2,3-trihydroxypropyl)-7,8-dihydropteridine glycolaldehyde-lyase (rxn02504): Dihydroneopterin <=> 6-hydroxymethyl-7,8-dihydropterin + glycolaldehyde [cytoplasm]. Genes: peg.221. EC 4.1.2.25
- (1S,2R)-1-C-(indol-3-yl)glycerol 3-phosphate D-glyceraldehyde-3-phosphate-lyase (rxn01682): D-glyceraldehyde 3-phosphate + indole <=> (1S,2R)-1-C-(indol-3-yl)glycerol 3-phosphate [cytoplasm]. Genes: peg.1263 and peg.1264. EC 4.1.2.8, 4.2.1.20
- 2-dehydro-3-deoxy-D-gluconate-6-phosphate D-glyceraldehyde-3-phosphate-lyase (rxn03884): D-glyceraldehyde 3-phosphate + pyruvate <=> 2-dehydro-3-deoxy-6-phospho-D-gluconate [cytoplasm]. Genes: peg.2059. EC 4.1.2.14, 4.1.2.55
- 2-deoxy-D-ribose-5-phosphate acetaldehyde-lyase (D-glyceraldehyde-3-phosphate-forming) (rxn00784): D-glyceraldehyde 3-phosphate + acetaldehyde <=> 2-deoxy-D-ribose 5-phosphate [cytoplasm]. Genes: peg.1384. EC 4.1.2.4
- S-adenosyl-L-methionine carboxy-lyase [(5-deoxy-5-adenosyl)(3-aminopropyl)methylsulfonium-forming] (rxn00127): S-adenosyl-L-methionine + H(+) => S-adenosyl 3-(methylsulfanyl)propylamine + CO2 [cytoplasm]. Genes: peg.1768 or peg.882. EC 4.1.1.50
- D-ribulose 5-phosphate formate-lyase (L-3,4-dihydroxybutan-2-one 4-phosphate-forming) (rxn05040): D-ribulose 5-phosphate => 1-deoxy-L-glycero-tetrulose 4-phosphate + H(+) + formate [cytoplasm]. Genes: peg.1199. EC 4.1.99.12
- D-Fructose 1-phosphate D-glyceraldehyde-3-phosphate-lyase (rxn01870): beta-D-fructose 1-phosphate <=> D-glyceraldehyde + dihydroxyacetone phosphate [cytoplasm]. Genes: peg.1045. EC 4.1.2.13
- L-aspartate 1-carboxy-lyase (beta-alanine-forming) (rxn00346): L-aspartate + H(+) => CO2 + beta-alanine [cytoplasm]. Genes: peg.494. EC 4.1.1.11
- 2-oxo-4-hydroxy-4-carboxy-5-ureidoimidazoline decarboxylase (rxn04456): (S)-2-oxo-4-hydroxy-4-carboxy-5-ureidoimidazoline + H(+) => CO2 + allantoin [cytoplasm]. EC 4.1.1.-
- 4-amino-4-deoxychorismate pyruvate-lyase (rxn03841): 4-amino-4-deoxychorismate => H(+) + pyruvate + 4-aminobenzoate [cytoplasm]. Genes: peg.534. EC 4.1.3.38
- Chorismate pyruvate-lyase (amino-accepting) (rxn00727): chorismate + L-glutamine => anthranilate + H(+) + pyruvate + L-glutamate [cytoplasm]. Genes: peg.1319 and peg.1320. EC 4.1.3.27
- L-arginine carboxy-lyase (agmatine-forming) (rxn00405): H(+) + L-arginine => CO2 + agmatine [cytoplasm]. Genes: peg.1952. EC 4.1.1.19
- chorismate pyruvate-lyase (4-hydroxybenzoate-forming) (rxn00966): chorismate => 4-hydroxybenzoate + pyruvate [cytoplasm]. EC 4.1.3.40
